(R)-mevalonate degradation in Flavobacterium suncheonense GH29-5 = DSM 17707

Class: Metabolic intermediate metabolism. Proteins placed by automatic annotation (unreviewed entries).

Sub-pathway: (S)-3-hydroxy-3-methylglutaryl-CoA from (R)-mevalonate
Step 1 of 1: hydroxymethylglutaryl-CoA reductase (EC 1.1.1.88). Genes: Q764_03010 (A0A0A2MQI1)
  (R)-mevalonate + 2 NAD(+) + CoA = (3S)-3-hydroxy-3-methylglutaryl-CoA + 2 NADH + 2 H(+) [RHEA:14833]
